Organism: Lentzea alba. Proteins placed by automatic annotation (unreviewed entries).

Other members. Genes: G7043_33800 (A0A7C9RWN1), pgsA (G7043_00995, A0A7C9VRQ8)

Pathway: phospholipid metabolism (lipid metabolism) in Lentzea alba.
